Selenocompound metabolism in Pelotomaculum thermopropionicum (strain DSM 13744 / JCM 10971 / SI)
Subsystem of Path2Models BMID000000141102, a genome-scale metabolic model of Pelotomaculum thermopropionicum (strain DSM 13744 / JCM 10971 / SI). It holds 6 reactions and 6 genes.
The model assigns no subsystems; reactions are grouped by the KEGG pathway of their KEGG reaction, so a group may be only a fragment of its pathway. Arrows are two-way because the pipeline did not curate directions.

reaction | equation | compartment | EC | gene rule | PMID
Hydrogen selenide:NADP+ oxidoreductase | 2 H(+) + 3 H2O + 3 NADP(+) + hydrogen selenide ⇌ 5 H(+) + selenous acid + 3 NADPH | intracellular | 1.8.1.2, 1.8.1.9 | PTH_0962 or PTH_1417 | -
ATP:selenide, water phosphotransferase | H2O + ATP + hydrogen selenide ⇌ H(+) + selenophosphate + AMP + phosphate | intracellular | 2.7.9.3 | PTH_1848 | -
selenophosphate:L-seryl-tRNASec selenium transferase | H(+) + phosphate + L-selenocysteinyl-tRNA(Sec) ⇌ selenophosphate + L-seryl-tRNA(Sec) | intracellular | 2.9.1.1 | PTH_1428 | -
ATP:selenate adenylyltransferase | 2 H(+) + selenic acid + ATP ⇌ 2 H(+) + diphosphate(3-) + adenosine 5'-phosphoselenate | intracellular | 2.7.7.4 | PTH_0241 | -
Selenomethionine:tRNAMet ligase (AMP-forming) | diphosphate(3-) + AMP + Sem-tRNA(Met) ⇌ L-selenomethionine + ATP + tRNA(Met) | intracellular | 6.1.1.10 | PTH_0069 | -
methaneselenol:NADP+ oxidoreductase | 2 H2O + 2 NADP(+) + methylselenol ⇌ 2 H(+) + Methylselenic acid + 2 NADPH | intracellular | 1.8.1.9 | PTH_0962 or PTH_1417 | -